Pyridoxal 5'-phosphate biosynthesis in Arthrobacter livingstonensis

Class: Cofactor biosynthesis. Proteins placed by automatic annotation (unreviewed entries).

Member: pyridoxal 5'-phosphate synthase (glutamine hydrolyzing) (EC 4.3.3.6). Genes: pdxS (CVV68_10160, A0A2V5L7J4)
  aldehydo-D-ribose 5-phosphate + D-glyceraldehyde 3-phosphate + L-glutamine = pyridoxal 5'-phosphate + L-glutamate + phosphate + 3 H2O + H(+) [RHEA:31507]
Member: pyridoxal 5'-phosphate synthase (glutamine hydrolyzing) (EC 4.3.3.6); glutaminase (EC 3.5.1.2). Genes: pdxT (CVV68_10130, A0A2V5L7R9)
  aldehydo-D-ribose 5-phosphate + D-glyceraldehyde 3-phosphate + L-glutamine = pyridoxal 5'-phosphate + L-glutamate + phosphate + 3 H2O + H(+) [RHEA:31507]
  L-glutamine + H2O = L-glutamate + NH4(+) [RHEA:15889]
